Pathway: Glutathione metabolism - Vibrio neocaledonicus
KEGG pathway vnl00480
Organism: Vibrio neocaledonicus (Prokaryotes > Bacteria > other Gammaproteobacteria > Vibrio)
Projected from a reference pathway through KEGG orthologs, so not all of it need apply to this organism.
Only part of this genome's gene assignments is listed here.
Class: Metabolism > Metabolism of other amino acids

[Glutathione biosynthesis, glutamate => glutathione (module M00118, complete in this genome)]
Step 1: L-Glutamate => gamma-L-Glutamyl-L-cysteine. ATP + L-Glutamate + L-Cysteine <=> ADP + Orthophosphate + gamma-L-Glutamyl-L-cysteine (R00894, EC 6.3.2.2). Catalysed by glutamate---cysteine ligase: D3H41_13695.
Step 2: gamma-L-Glutamyl-L-cysteine => Glutathione. ATP + gamma-L-Glutamyl-L-cysteine + Glycine <=> ADP + Orthophosphate + Glutathione (R00497, EC 6.3.2.3). Catalysed by glutathione synthase: D3H41_14120.

[Further reactions]
- 5-Oxoproline => L-Glutamate. ATP + 5-Oxoproline + 2 H2O <=> ADP + Orthophosphate + L-Glutamate (R00251, EC 3.5.2.9). Catalysed by 5-oxoprolinase (ATP-hydrolysing) subunit A: D3H41_18380; 5-oxoprolinase (ATP-hydrolysing) subunit C: D3H41_18390.
- NADPH + Glutathione disulfide => NADP+ + Glutathione. 2 Glutathione + NADP+ <=> Glutathione disulfide + NADPH + H+ (R00115, EC 1.8.1.7). Catalysed by glutathione reductase (NADPH): D3H41_00325.
- Glutathione => Glutathione disulfide. Hydrogen peroxide + 2 Glutathione <=> Glutathione disulfide + 2 H2O (R00274, EC 1.11.1.9). Catalysed by glutathione peroxidase: D3H41_20455.
- Glutathione => Cys-Gly + L-Glutamate. Glutathione + H2O <=> Cys-Gly + L-Glutamate (R00494, EC 3.4.19.13). Catalysed by gamma-glutamyltranspeptidase / glutathione hydrolase: ggt (D3H41_01925), ggt (D3H41_16335).
- Cys-Gly => Glycine + L-Cysteine. Cys-Gly + H2O <=> L-Cysteine + Glycine (R00899, EC 3.4.11.1, 3.4.11.2, 3.4.11.23). Catalysed by leucyl aminopeptidase: D3H41_14395; aminopeptidase N: D3H41_08290; PepB aminopeptidase: pepB (D3H41_02905).
- Glutathione + L-Amino acid => (5-L-Glutamyl)-L-amino acid + Cys-Gly. Glutathione + L-Amino acid <=> Cys-Gly + (5-L-Glutamyl)-L-amino acid (R01262, EC 2.3.2.2). Catalysed by gamma-glutamyltranspeptidase / glutathione hydrolase: ggt.
- RX + Glutathione => R-S-Glutathione. RX + Glutathione <=> Halide + R-S-Glutathione (R03522, EC 2.5.1.18). Catalysed by glutathione S-transferase: D3H41_17310, D3H41_24220.
- R-S-Glutathione => R-S-Cysteinylglycine + L-Glutamate. R-S-Glutathione + H2O <=> R-S-Cysteinylglycine + L-Glutamate (R03916, EC 2.3.2.2). Catalysed by gamma-glutamyltranspeptidase / glutathione hydrolase: ggt.
- R-S-Cysteinylglycine => S-Substituted L-cysteine + Glycine. R-S-Cysteinylglycine + H2O <=> S-Substituted L-cysteine + Glycine (R04951, EC 3.4.11.1, 3.4.11.2, 3.4.11.23). Catalysed by leucyl aminopeptidase: D3H41_14395; aminopeptidase N: D3H41_08290; PepB aminopeptidase: pepB.
- Glutathione => Glutathione disulfide. 2 Glutathione + ROOH <=> Glutathione disulfide + H2O + ROH (R12578, EC 1.11.1.27). Catalysed by glutathione-dependent peroxiredoxin: D3H41_14970; glutaredoxin/glutathione-dependent peroxiredoxin: D3H41_20555.
- NADP+ => NADPH. Isocitrate + NADP+ <=> 2-Oxoglutarate + CO2 + NADPH + H+ (R00267, EC 1.1.1.42). Catalysed by isocitrate dehydrogenase: D3H41_05145.
- NADP+ => NADPH. 6-Phospho-D-gluconate + NADP+ <=> D-Ribulose 5-phosphate + CO2 + NADPH + H+ (R01528, EC 1.1.1.44). Catalysed by 6-phosphogluconate dehydrogenase: gnd (D3H41_08940).
- NADP+ => NADPH. beta-D-Glucose 6-phosphate + NADP+ <=> D-Glucono-1,5-lactone 6-phosphate + NADPH + H+ (R02736, EC 1.1.1.363, 1.1.1.49). Catalysed by glucose-6-phosphate 1-dehydrogenase: D3H41_08950.
- L-Ornithine => Putrescine. L-Ornithine <=> Putrescine + CO2 (R00670, EC 4.1.1.17). Catalysed by ornithine decarboxylase: speF (D3H41_23125).

[Modules complete in this genome]
- Glutathione biosynthesis, glutamate => glutathione (M00118)
